Fam171b
Organism: Mus musculus (translated from human by orthology)
Evidence: text mining, prediction, high-throughput screens or automatic expansion of pathway diagrams; not curated as such by hand
Identifier: Q14CH0
Protein name: Protein FAM171B

Text-mined or predicted regulation:
Transcription factors without a cited paper, each regulates transcription of Fam171b: Ctcf, Foxa1, Gata2, Gata3, Prdm14, Stat1, Tfap2c [PAZAR, DoRothEA confidence D]